One subsystem of EMBL GEMs Spiroplasma poulsonii MSRO, a genome-scale metabolic model of Spiroplasma poulsonii MSRO: 7 reactions.
The model file names no subsystems; reactions are grouped by the subsystem or pathway that their identifiers have in BiGG, VMH, KEGG or MetaCyc, so a group may be only a fragment of its pathway.

- 2-Oxoglutarate + L-Phenylalanine ⇌ L-Glutamate + Phenylpyruvate in the cytosol. Phenylalanine transaminase (EC 2.6.1.9), no gene assigned.
- ATP + Shikimate → ADP + H+ + Shikimate 5-phosphate in the cytosol. Shikimate kinase (EC 2.7.1.71), no gene assigned.
- Phosphoenolpyruvate + Shikimate 5-phosphate ⇌ 5-O-(1-Carboxyvinyl)-3-phosphoshikimate + Phosphate in the cytosol. 3-phosphoshikimate 1-carboxyvinyltransferase (EC 2.5.1.19), no gene assigned.
- 5-O-(1-Carboxyvinyl)-3-phosphoshikimate → Chorismate + Phosphate in the cytosol. Chorismate synthase (EC 4.2.3.5), no gene assigned.
- Chorismate → Prephenate in the cytosol. Chorismate mutase (EC 5.4.99.5), no gene assigned.
- H+ + Prephenate → CO2 + H2O + Phenylpyruvate in the cytosol. Prephenate dehydratase (EC 4.2.1.91), no gene assigned.
- Indole + L-Serine → H2O + L-Tryptophan in the cytosol. Tryptophan synthase (indole) (EC 4.2.1.20), no gene assigned.

Subsystem: Tyrosine, Tryptophan, and Phenylalanine Metabolism